Organism: Cucumis sativus
Source: MapMan bin assignment (MapMan store resource 536)

Genes assigned to this bin (2):
- csav3_4g023410
- csav3_1g029900

MapMan bin: Secondary metabolism > phenolics > p-coumaroyl-CoA biosynthesis > phenylalanine ammonia lyase activity > substrate(PAL) adaptor of regulatory SCF ubiquitin ligase (SAGL1)
Identifier: 9.2.1.1.3
Parent bin: Secondary metabolism > phenolics > p-coumaroyl-CoA biosynthesis > phenylalanine ammonia lyase activity
